Organism: Scopus umbretta. Proteins placed by automatic annotation (unreviewed entries).

Sub-pathway: (S)-allantoin from urate
Step 1 of 3: factor independent urate hydroxylase (EC 1.7.3.3). Genes: Uox (SCOUMB_R03685, A0A7L4I5D9)
  urate + O2 + H2O = 5-hydroxyisourate + H2O2 [RHEA:21368]

Pathway: urate degradation (purine metabolism) in Scopus umbretta.
